Vancomycin resistance - Sulfurospirillum sp. 1612
KEGG pathway sulu01502
Organism: Sulfurospirillum sp. 1612 (Prokaryotes > Bacteria > Campylobacterota > Sulfurospirillum)
The steps and any description are KEGG's general ones. This genome's genes are matched to them by orthology.
Only part of this genome's gene assignments is listed here.
Class: Human Diseases > Drug resistance: antimicrobial

Vancomycin (VCM) is a glycopeptide antibiotic agent that inhibits the synthesis of peptidolgycan in the production of bacterial cell walls. It is active in most Gram-positive bacteria and acts by binding to the D-Ala-D-Ala C-terminus of pentapeptide, thus blocking the addition of subunits to the peptidoglycan backbone. The resistance to VCM was first described among enterococci in the late 1980s in Europe. Subsequently, vancomycin-resistant enteococci (VRE) have been observed in many countries. The genes encoding resistance are carried on plasmids that can tranfer themselves from cell to cell and on tranponsons that can jump from plamids to the chromosome. Up to now, at least six resistance operon types are characterized, namely VanA, VanB, VanC, VanD, VanE and VanG. The VanA and VanB operons are detected on plasmids or in the chromosome, whereas the rest are found in the chromosome. In addition, Streptomyces, which is non-pathogenic, non-glycopeptide-producing actinomycete, also shows high-level resistance to VCM. In Streptomyces, novel genes (vanK and vanJ) are characterized with no counterparts found in the resistance clusters of pathogenic bacteria. The expression of vancomycin resistance pathway is induced by the VanS-VanR two component system, and D-Ala-D-Lac or D-Ala-D-Ser dipsipeptides are formed in place of D-Ala-D-Ala dipeptide. Thus, VCM cannot bind to pentadepsipeptide[D-Lac] or pentadepsipeptide[D-Ser]. The D-Ala-D-Lac variation shows high levels of resistance to VCM, especially in VanA type, wheras the D-Ala-D-Ser variation shows low levels of resistance. The modified pepidoglycan can interact with cross-linking enzymes (PBPs), thus cell wall is successfully formed.

## Genes
* mraY (SFB89_09950): phospho-N-acetylmuramoyl-pentapeptide-transferase [K01000; EC 2.7.8.13]
* murF (SFB89_05725): UDP-N-acetylmuramoyl-tripeptide--D-alanyl-D-alanine ligase [K01929; EC 6.3.2.10]
